KBase model GCF_000223395.1: Glycine, serine and threonine metabolism
Organism: Pyrolobus fumarii 1A
11 reactions and 13 genes.
The model file names no subsystems; reactions are grouped by the subsystem or pathway that their identifiers have in BiGG, VMH, KEGG or MetaCyc, so a group may be only a fragment of its pathway.

- ATP + L-Aspartate <=> ADP + 4-Phospho-L-aspartate in the cytosol. ATP:L-aspartate 4-phosphotransferase (EC 2.7.2.4), encoded by PYRFU_RS06440.
- NADPH + H+ + 4-Phospho-L-aspartate => NADP + Phosphate + L-Aspartate4-semialdehyde in the cytosol. L-Aspartate-4-semialdehyde:NADP+ oxidoreductase (phosphorylating) (EC 1.2.1.11), encoded by asd.
- NADH + H+ + L-Aspartate4-semialdehyde => NAD + L-Homoserine in the cytosol. L-Homoserine:NAD+ oxidoreductase (EC 1.1.1.3), no gene assigned.
- ATP + L-Homoserine <=> ADP + H+ + O-Phospho-L-homoserine in the cytosol. ATP:L-homoserine O-phosphotransferase (EC 2.7.1.39), encoded by PYRFU_RS03470.
- H2O + O-Phospho-L-homoserine => Phosphate + L-Threonine in the cytosol. O-phospho-L-homoserine phosphate-lyase (adding water;L-threonine-forming) (EC 4.2.3.1, 4.2.99.2), encoded by thrC.
- NAD + 3-Phosphoglycerate <=> NADH + H+ + 3-Phosphonooxypyruvate in the cytosol. 3-Phospho-D-glycerate:NAD+ 2-oxidoreductase (EC 1.1.1.95), encoded by PYRFU_RS08225 and PYRFU_RS03400.
- NAD + Dihydrolipolprotein <=> NADH + H+ + Lipoylprotein in the cytosol. dihydrolipoylprotein:NAD+ oxidoreductase (EC 1.8.1.4), encoded by gcvH or (gcvPB and gcvH and gcvPA).
- Glycine + H+ + Lipoylprotein => CO2 + S-Aminomethyldihydrolipoylprotein in the cytosol. glycine:lipoylprotein oxidoreductase (decarboxylating and acceptor-aminomethylating) (EC 1.4.4.2), encoded by gcvPB or gcvPA.
- Tetrahydrofolate + S-Aminomethyldihydrolipoylprotein => NH3 + 5-10-Methylenetetrahydrofolate + Dihydrolipolprotein in the cytosol. S-aminomethyldihydrolipoylprotein:(6S)-tetrahydrofolate aminomethyltransferase (ammonia-forming) (EC 2.1.2.10), encoded by gcvH and gcvT.
- H2O + Glycine + 5-10-Methylenetetrahydrofolate <=> L-Serine + Tetrahydrofolate in the cytosol. 5,10-Methylenetetrahydrofolate:glycine hydroxymethyltransferase (EC 2.1.2.1), encoded by glyA.
- L-Serine + Indoleglycerol phosphate => H2O + L-Tryptophan + Glyceraldehyde3-phosphate in the cytosol. L-serine hydro-lyase [adding 1-C-(indol-3-yl)glycerol 3-phosphate; L-tryptophan and glyceraldehyde-3-phosphate-forming] (EC 4.2.1.20), encoded by trpA and PYRFU_RS05405.